Organism: Flammeovirga agarivorans. Proteins placed by automatic annotation (unreviewed entries).

Sub-pathway: iminoaspartate from L-aspartate (oxidase route)
Step 1 of 1: L-aspartate oxidase (EC 1.4.3.16). Genes: nadB (HGP29_05640, A0A7X8SI60)
  L-aspartate + O2 = iminosuccinate + H2O2 [RHEA:25876]

Sub-pathway: nicotinate D-ribonucleotide from nicotinate
Step 1 of 1: nicotinate phosphoribosyltransferase (EC 6.3.4.21). Genes: HGP29_06685 (A0A7X8SIL4)
  5-phospho-alpha-D-ribose 1-diphosphate + nicotinate + ATP + H2O = nicotinate beta-D-ribonucleotide + ADP + phosphate + diphosphate [RHEA:36163]

Sub-pathway: quinolinate from iminoaspartate
Step 1 of 1: quinolinate synthase (EC 2.5.1.72). Genes: nadA (HGP29_05635, A0A7X8SI73)
  iminosuccinate + dihydroxyacetone phosphate = quinolinate + phosphate + 2 H2O + H(+) [RHEA:25888]

Sub-pathway: nicotinate D-ribonucleotide from quinolinate
Step 1 of 1: nicotinate-nucleotide diphosphorylase (carboxylating) (EC 2.4.2.19). Genes: nadC (HGP29_07580, A0A7X8SIU3)
  nicotinate beta-D-ribonucleotide + CO2 + diphosphate = quinolinate + 5-phospho-alpha-D-ribose 1-diphosphate + 2 H(+) [RHEA:12733]

Sub-pathway: deamido-NAD(+) from nicotinate D-ribonucleotide
Step 1 of 1: nicotinate-nucleotide adenylyltransferase (EC 2.7.7.18). Genes: nadD (HGP29_16715, A0A7X8SMH8)
  nicotinate beta-D-ribonucleotide + ATP + H(+) = deamido-NAD(+) + diphosphate [RHEA:22860]

Sub-pathway: NAD(+) from deamido-NAD(+) (L-Gln route)
Step 1 of 1: NAD(+) synthase (glutamine-hydrolyzing) (EC 6.3.5.1). Genes: nadE (HGP29_15155, A0A7X8XWU3)
  deamido-NAD(+) + L-glutamine + ATP + H2O = L-glutamate + AMP + diphosphate + NAD(+) + H(+) [RHEA:24384]

Pathway: NAD(+) biosynthesis (cofactor biosynthesis) in Flammeovirga agarivorans.
